One subsystem of AGORA2 Rudanella lutea DSM 19387, a genome-scale metabolic model of Rudanella lutea DSM 19387, version 2.01: 26 reactions and 42 genes.

- Ethanol + Nicotinamide adenine dinucleotide <=> Acetaldehyde + proton + Nicotinamide adenine dinucleotide - reduced in the cytosol. alcohol dehydrogenase (ethanol) (EC 1.1.1.1, 1.1.1.71), encoded by (g.29244.CDS.2336 or g.29244.CDS.4658 or g.29244.CDS.2896 or g.29244.CDS.4412) or (g.29244.CDS.2336 or g.29244.CDS.4658 or g.29244.CDS.2896 or g.29244.CDS.4412).
- Acetaldehyde + Water + Nicotinamide adenine dinucleotide => Acetate + 2 proton + Nicotinamide adenine dinucleotide - reduced in the cytosol. Aldehyde Dehydrogenase (Acetaldehyde, NAD) (EC 1.2.1.3, 1.2.1.5), encoded by g.29244.CDS.758 or g.29244.CDS.4238.
- Acetate + ATP + Coenzyme A => Acetyl-CoA + AMP + Diphosphate in the cytosol. Acetyl Coenzyme A Synthetase (EC 6.2.1.1), encoded by g.29244.CDS.416 or g.29244.CDS.637.
- S-Acetyldihydrolipoamide + Coenzyme A <=> Acetyl-CoA + dihydrolipoamide in the cytosol. pyruvate dehydrogenase (dihydrolipoamide) reversible (EC 2.3.1.12), encoded by g.29244.CDS.1147.
- dihydrolipoamide + Nicotinamide adenine dinucleotide => proton + lipoamide + Nicotinamide adenine dinucleotide - reduced in the cytosol. pyruvate dehydrogenase (dihydrolipoamide dehydrogenase) (EC 1.8.1.4), encoded by g.29244.CDS.2308 or g.29244.CDS.2308 or g.29244.CDS.2588.
- D-Glycerate 2-phosphate <=> Water + Phosphoenolpyruvate in the cytosol. Enolase (EC 4.2.1.11), encoded by 1089547.3.2261_3.peg.
- ADP + proton + Phosphoenolpyruvate => ATP + Pyruvate in the cytosol. Pyruvate Kinase (EC 2.7.1.40), encoded by 1089547.3.2972_36.peg.
- ATP + D-Fructose 1-phosphate => ADP + D-Fructose 1,6-bisphosphate + proton in the cytosol. fructose-1-phosphate kinase (EC 2.7.1.56), encoded by 1089547.3.peg.323.
- D-Fructose 1,6-bisphosphate <=> Dihydroxyacetone phosphate + Glyceraldehyde 3-phosphate in the cytosol. Fructose-Bisphosphate Aldolase (EC 4.1.2.13), encoded by 1089547.3.1077_5.peg.
- Dihydroxyacetone phosphate <=> Glyceraldehyde 3-phosphate in the cytosol. Triose-Phosphate Isomerase (EC 5.3.1.1), encoded by 1089547.3.2504_45.peg.
- Glyceraldehyde 3-phosphate + Nicotinamide adenine dinucleotide + hydrogenphosphate <=> 3-Phospho-D-glyceroyl phosphate + proton + Nicotinamide adenine dinucleotide - reduced in the cytosol. Glyceraldehyde-3-Phosphate Dehydrogenase (EC 1.2.1.12, 1.2.1.59), encoded by 1089547.3.362_11.peg or 1089547.3.633_13.peg.
- 3-Phospho-D-glyceroyl phosphate <=> 2,3-bisphosphonato-D-glycerate(5-) + proton in the cytosol. Diphosphoglyceromutase (EC 5.4.2.4), encoded by g.29244.CDS.1670.
- Glyceraldehyde 3-phosphate + Nicotinamide adenine dinucleotide phosphate + hydrogenphosphate <=> 3-Phospho-D-glyceroyl phosphate + proton + Nicotinamide adenine dinucleotide phosphate - reduced in the cytosol. D-Glyceraldehyde-3-phosphate:NADP+ oxidoreductase(phosphorylating) (EC 1.2.1.13, 1.2.1.59), encoded by 1089547.3.633_13.peg.
- 3-Phospho-D-glycerate + ATP <=> 3-Phospho-D-glyceroyl phosphate + ADP in the cytosol. Phosphoglycerate Kinase (EC 2.7.2.3), encoded by 1089547.3.3611_30.peg.
- D-Fructose 1,6-bisphosphate + Water => D-Fructose 6-phosphate + hydrogenphosphate in the cytosol. Fructose-Bisphosphatase (EC 3.1.3.11), encoded by 1089547.3.5015_8.peg or 1089547.3.507_8.peg.
- beta-D-glucose 6-phosphate <=> D-Fructose 6-phosphate in the cytosol. beta-D-Glucose 6-phosphate ketol-isomerase (EC 5.3.1.9), encoded by g.29244.CDS.4770.
- ATP + D-Fructose 6-phosphate => ADP + D-Fructose 1,6-bisphosphate + proton in the cytosol. Phosphofructokinase (EC 2.7.1.11), encoded by 1089547.3.2707_22.peg.
- D-Glucose 6-phosphate <=> D-Fructose 6-phosphate in the cytosol. Glucose-6-Phosphate Isomerase (EC 5.3.1.9), encoded by 1089547.3.4324_27.peg.
- beta D-glucose <=> D-glucose in the cytosol. aldose 1-epimerase (glucose), reversible (EC 5.1.3.3), encoded by g.29244.CDS.3471 or g.29244.CDS.1523 or g.29244.CDS.1840.
- ATP + D-glucose => ADP + D-Glucose 6-phosphate + proton in the cytosol. Hexokinase (D-Glucose:ATP) (EC 2.7.1.1, 2.7.1.2), encoded by 1089547.3.peg.1001 or 1089547.3.peg.3420 or 1089547.3.peg.4446.
- D-Glucose 6-phosphate <=> beta-D-glucose 6-phosphate in the cytosol. alpha-D-Glucose 6-phosphate ketol-isomerase (EC 5.3.1.9), encoded by g.29244.CDS.4770.
- beta D-Glucose 1-phosphate <=> beta-D-glucose 6-phosphate in the cytosol. phosphoglucomutase (EC 5.4.2.2), encoded by (g.29244.CDS.1348 or g.29244.CDS.1702 or g.29244.CDS.4651) or (g.29244.CDS.4651 or g.29244.CDS.1348 or g.29244.CDS.1702).
- D-Glucose 1-phosphate <=> D-Glucose 6-phosphate in the cytosol. Phosphoglucomutase (EC 5.4.2.2, 5.4.2.5, 5.4.2.8), encoded by g.29244.CDS.1468 or (g.29244.CDS.1702 or g.29244.CDS.1348 or g.29244.CDS.4651).
- ATP + beta D-glucose => ADP + beta-D-glucose 6-phosphate + proton in the cytosol. ATPD-glucose 6-phosphotransferase (EC 2.7.1.1), encoded by g.29244.CDS.3602 or g.29244.CDS.1494 or g.29244.CDS.4291.
- ATP + D-Tagatose 6-phosphate => ADP + proton + D-Tagatose 1,6-biphosphate in the cytosol. Phosphofructokinase (EC 2.7.1.11), encoded by (g.29244.CDS.695 and g.29244.CDS.695) or g.29244.CDS.2867 or g.29244.CDS.907 or g.29244.CDS.838.
- D-Glyceraldehyde + Water + Nicotinamide adenine dinucleotide <=> D-glycerate + 2 proton + Nicotinamide adenine dinucleotide - reduced in the cytosol. D-Glyceraldehyde:NAD+ Oxidoreductase Ec:1.2.1.3, encoded by g.29244.CDS.758 or g.29244.CDS.4238.

Subsystem: Glycolysis/gluconeogenesis